Hydrogen sulfide biosynthesis in Bipolaris sorokiniana ND90Pr

Class: Sulfur metabolism. Proteins placed by automatic annotation (unreviewed entries).

Sub-pathway: sulfite from sulfate
Step 1 of 3: sulfate adenylyltransferase (EC 2.7.7.4); adenylyl-sulfate kinase (EC 2.7.1.25). Genes: MET3 (COCSADRAFT_139224, M2SSV2)
  sulfate + ATP + H(+) = adenosine 5'-phosphosulfate + diphosphate [RHEA:18133]
  adenosine 5'-phosphosulfate + ATP = 3'-phosphoadenylyl sulfate + ADP + H(+) [RHEA:24152]
Step 2 of 3: adenylyl-sulfate kinase (EC 2.7.1.25). Genes: COCSADRAFT_39180 (M2SG84)
  adenosine 5'-phosphosulfate + ATP = 3'-phosphoadenylyl sulfate + ADP + H(+) [RHEA:24152]
